One subsystem of ecModel (Yeast-Species-GEMs, ec_Tetrapisispora_phaffii_GEM), a genome-scale metabolic model of Tetrapisispora phaffii: 33 reactions and 19 genes.

1. aldehyde dehydrogenase (acetylaldehyde, NAD), EC 1.2.1.5
   acetaldehyde + H2O + NAD => acetate + 2 H+ + NADH  (mitochondrion)
   Genes: ALD4 [YOR374W]

2. aldehyde dehydrogenase (acetylaldehyde, NADP), EC 1.2.1.5
   acetaldehyde + H2O + NADP(+) => acetate + 2 H+ + NADPH  (mitochondrion)
   Genes: ALD5 [G8C0X1_TETPH] or ALD4 [YOR374W]

3. aldehyde dehydrogenase (indole-3-acetaldehyde, NAD), EC 1.2.1.5
   H2O + indol-3-ylacetaldehyde + NAD => 2 H+ + indole-3-acetate + NADH  (mitochondrion)
   Genes: ALD4 [YOR374W]

4. aldehyde dehydrogenase (indole-3-acetaldehyde, NADP), EC 1.2.1.5
   H2O + indol-3-ylacetaldehyde + NADP(+) => 2 H+ + indole-3-acetate + NADPH  (mitochondrion)
   Genes: ALD5 [G8C0X1_TETPH] or ALD4 [YOR374W]

5. Aminobutyraldehyde dehydrogenase, EC 1.2.1.5
   4-aminobutanal + H2O + NAD => gamma-aminobutyrate + 2 H+ + NADH  (mitochondrion)
   Genes: ALD4 [YOR374W]

6. L-tryptophan:oxygen 2,3-oxidoreductase (decyclizing), EC 1.13.11.52
   L-tryptophan + oxygen => N-formyl-L-kynurenine  (cytoplasm)
   Genes: BNA2 [G8BP92_TETPH]

7. N-formyl-L-kynurenine amidohydrolase, EC 3.5.1.9
   H2O + N-formyl-L-kynurenine => formate + H+ + L-kynurenine  (cytoplasm)
   Genes: BNA7 [G8BSQ6_TETPH]

8. kynurenine 3-monooxygenase, EC 1.14.13.9
   H+ + L-kynurenine + NADPH + oxygen => 3-hydroxy-L-kynurenine + H2O + NADP(+)  (cytoplasm)
   Genes: BNA4 [G8BZ67_TETPH]

9. 3-hydroxy-L-kynurenine hydrolase (No1)
   3-hydroxy-L-kynurenine + H2O + 7.9365e-05 prot_G8BZY2 => 3-hydroxyanthranilate + L-alanine  (cytoplasm)
   Genes: BNA5 [G8BZY2_TETPH]

10. 3-hydroxyanthranilate 3,4-dioxygenase (No1)
   3-hydroxyanthranilate + oxygen + 1.1111e-05 prot_G8BNT6 => 2-amino-3-carboxymuconate-6-semialdehyde + H+  (cytoplasm)
   Genes: BNA1 [G8BNT6_TETPH]

11. kynurenine aminotransferase (reversible), EC 2.6.1.7
   L-alanine + kynurenic acid => L-kynurenine + pyruvate  (cytoplasm)
   Genes: BNA3 [G8C1T4_TETPH]

12. kynurenine aminotransferase, EC 2.6.1.7
   L-kynurenine + pyruvate => L-alanine + kynurenic acid  (cytoplasm)
   Genes: BNA3 [G8C1T4_TETPH]

13. kynureninase (No1)
   H2O + L-kynurenine + 0.0012077 prot_G8BZY2 => anthranilate + H+ + L-alanine  (cytoplasm)
   Genes: BNA5 [G8BZY2_TETPH]

14. aldehyde dehydrogenase (acetaldehyde, NADP), EC 1.2.1.4
   acetaldehyde + H2O + NADP(+) => acetate + 2 H+ + NADPH  (cytoplasm)
   Genes: ALD6 [YPL061W]

15. aldehyde dehydrogenase (indole-3-acetaldehyde, NADP), EC 1.2.1.4
   H2O + indol-3-ylacetaldehyde + NADP(+) => 2 H+ + indole-3-acetate + NADPH  (cytoplasm)
   Genes: ALD6 [YPL061W]

16. N-formyltyrosine oxidase, EC 1.14.14.-
   H+ + 2 N-formyl-L-tyrosine + NADPH => N,N'-diformyldityrosine + NADP(+)  (cytoplasm)
   Genes: DIT2 [G8BTS5_TETPH] and DIT1 [G8BTS4_TETPH]

17. phytoceramidase, EC 1.14.14.-
   cerotic acid + phytosphingosine => ceramide-2 (C26)  (endoplasmic reticulum)
   Genes: DIT2 [G8BTS5_TETPH]

18. catalase (No1)
   2 hydrogen peroxide + 2.2222e-09 prot_G8BYJ8 => 2 H2O + oxygen  (cytoplasm)
   Genes: CTT1 [G8BYJ8_TETPH]

19. catalase (No1)
   2 hydrogen peroxide [peroxisome] + 2.2222e-09 prot_G8BRE9 [cytoplasm] => 2 H2O [peroxisome] + oxygen [peroxisome]
   Genes: CTA1 [G8BRE9_TETPH]

20. 2-aminoadipate transaminase, EC 2.6.1.39, 2.6.1.57, 2.6.1.7
   2-oxoadipic acid + L-glutamate => 2-oxoglutarate + L-2-aminoadipate  (cytoplasm)
   Genes: YER152C [G8BN12_TETPH] or ARO8 [G8BT02_TETPH] or BNA3 [G8C1T4_TETPH]

21. phenylalanine transaminase, EC 2.6.1.39, 2.6.1.57
   2-oxoglutarate + L-phenylalanine => keto-phenylpyruvate + L-glutamate  (cytoplasm)
   Genes: ARO8 [G8BT02_TETPH]

22. phenylalanine transaminase (reversible), EC 2.6.1.39, 2.6.1.57
   keto-phenylpyruvate + L-glutamate => 2-oxoglutarate + L-phenylalanine  (cytoplasm)
   Genes: ARO8 [G8BT02_TETPH]

23. tryptophan transaminase, EC 2.6.1.39, 2.6.1.57
   2-oxoglutarate + L-tryptophan => indole-3-pyruvate + L-glutamate  (cytoplasm)
   Genes: ARO8 [G8BT02_TETPH]

24. tyrosine transaminase, EC 2.6.1.39, 2.6.1.57
   3-(4-hydroxyphenyl)pyruvate + L-glutamate => 2-oxoglutarate + L-tyrosine  (cytoplasm)
   Genes: ARO8 [G8BT02_TETPH]

25. 2-aminoadipate transaminase (reversible), EC 2.6.1.39, 2.6.1.57, 2.6.1.7
   2-oxoglutarate + L-2-aminoadipate => 2-oxoadipic acid + L-glutamate  (cytoplasm)
   Genes: YER152C [G8BN12_TETPH] or ARO8 [G8BT02_TETPH] or BNA3 [G8C1T4_TETPH]

26. tyrosine transaminase (reversible), EC 2.6.1.39, 2.6.1.57
   2-oxoglutarate + L-tyrosine => 3-(4-hydroxyphenyl)pyruvate + L-glutamate  (cytoplasm)
   Genes: ARO8 [G8BT02_TETPH]

27. acetyl-CoA C-acetyltransferase, EC 2.3.1.9
   2 acetyl-CoA => acetoacetyl-CoA + CoA  (cytoplasm)
   Genes: ERG10 [G8BRG0_TETPH]

28. acetyl-CoA C-acetyltransferase (reversible), EC 2.3.1.9
   acetoacetyl-CoA + CoA => 2 acetyl-CoA  (cytoplasm)
   Genes: ERG10 [G8BRG0_TETPH]

29. acetyl-CoA C-acetyltransferase, EC 2.3.1.9
   2 acetyl-CoA => acetoacetyl-CoA + CoA  (mitochondrion)
   Genes: ERG10 [G8BRG0_TETPH]

30. acetyl-CoA C-acetyltransferase (reversible), EC 2.3.1.9
   acetoacetyl-CoA + CoA => 2 acetyl-CoA  (mitochondrion)
   Genes: ERG10 [G8BRG0_TETPH]

31. glycine-cleavage complex (lipoamide) (No1)
   dihydrolipoamide [mitochondrion] + NAD [mitochondrion] + 3.0899e-07 prot_G8BMV8 [cytoplasm] + 3.0899e-07 prot_G8BS75 [cytoplasm] + 3.0899e-07 prot_G8BV36 [cytoplasm] => H+ [mitochondrion] + lipoamide [mitochondrion] + NADH [mitochondrion]
   Genes: KGD2 [G8BMV8_TETPH] and LPD1 [G8BS75_TETPH] and KGD1 [G8BV36_TETPH]

32. oxoglutarate dehydrogenase (lipoamide) (No1)
   2-oxoglutarate [mitochondrion] + H+ [mitochondrion] + lipoamide [mitochondrion] + 4.2801e-07 prot_G8BMV8 [cytoplasm] + 4.2801e-07 prot_G8BS75 [cytoplasm] + 4.2801e-07 prot_G8BV36 [cytoplasm] => CO2 [mitochondrion] + S(8)-succinyldihydrolipoamide [mitochondrion]
   Genes: KGD2 [G8BMV8_TETPH] and LPD1 [G8BS75_TETPH] and KGD1 [G8BV36_TETPH]

33. oxoglutarate dehydrogenase (dihydrolipoamide S-succinyltransferase) (No1)
   CoA [mitochondrion] + S(8)-succinyldihydrolipoamide [mitochondrion] + 3.0899e-07 prot_G8BMV8 [cytoplasm] + 3.0899e-07 prot_G8BS75 [cytoplasm] + 3.0899e-07 prot_G8BV36 [cytoplasm] => dihydrolipoamide [mitochondrion] + succinyl-CoA [mitochondrion]
   Genes: KGD2 [G8BMV8_TETPH] and LPD1 [G8BS75_TETPH] and KGD1 [G8BV36_TETPH]

Genes: YER152C, ARO8, BNA3, ERG10, ALD6, ALD4, ALD5, BNA4, BNA2, BNA7, DIT2, DIT1, BNA5, BNA1, CTT1, CTA1, KGD2, LPD1, KGD1

Subsystem: Tryptophan metabolism